Organism: Mus musculus (translated from human by orthology)
Evidence: text mining, prediction, high-throughput screens or automatic expansion of pathway diagrams; not curated as such by hand

Text-mined or predicted regulation:
- Transcription factors without a cited paper, each regulates transcription of [this gene product]: Atf4 [HOCOMOCO, JASPAR, ReMap, DoRothEA confidence C]; Egr1, Esr1, Ets1, Stat1, Tfap2c [PAZAR, DoRothEA confidence D]

Target: Fut1
Identifier: O09160
Protein name: Galactoside alpha-(1,2)-fucosyltransferase 1